Phenylalanine, tyrosine and tryptophan biosynthesis - Oryctolagus cuniculus (rabbit)
KEGG pathway ocu00400
Organism: Oryctolagus cuniculus (rabbit) (Eukaryotes > Animals > Mammals > Lagomorpha)
The steps and any description are KEGG's general ones. This genome's genes are matched to them by orthology.
Class: Metabolism > Amino acid metabolism

## Reactions
- Phenylpyruvate <=> L-Phenylalanine. L-Phenylalanine + 2-Oxoglutarate <=> Phenylpyruvate + L-Glutamate (R00694, EC 2.6.1.1, 2.6.1.5). Catalysed by tyrosine aminotransferase: TAT (100356286); aspartate aminotransferase, cytoplasmic: GOT1 (100340431), GOT1L1 (100339345); aspartate aminotransferase, mitochondrial: GOT2 (100348732).
- 3-(4-Hydroxyphenyl)pyruvate <=> L-Tyrosine. L-Tyrosine + 2-Oxoglutarate <=> 3-(4-Hydroxyphenyl)pyruvate + L-Glutamate (R00734, EC 2.6.1.1, 2.6.1.5). Catalysed by tyrosine aminotransferase: TAT; aspartate aminotransferase, cytoplasmic: GOT1, GOT1L1; aspartate aminotransferase, mitochondrial: GOT2.
- L-Phenylalanine => Phenylpyruvate. L-Phenylalanine + H2O + Oxygen <=> Phenylpyruvate + Ammonia + Hydrogen peroxide (R00689, EC 1.4.3.2). Catalysed by L-amino-acid oxidase: 100355677, IL4I1 (103347204), 100353438.
- L-Phenylalanine => L-Tyrosine. Tetrahydrobiopterin + L-Phenylalanine + Oxygen <=> Dihydrobiopterin + L-Tyrosine + H2O (R01795, EC 1.14.16.1). Catalysed by phenylalanine-4-hydroxylase: PAH (100354678).
- L-Tyrosine => 3-(4-Hydroxyphenyl)pyruvate. L-Tyrosine + H2O + Oxygen <=> 3-(4-Hydroxyphenyl)pyruvate + Ammonia + Hydrogen peroxide (R00729, EC 1.4.3.2). Catalysed by L-amino-acid oxidase: 100355677, IL4I1, 100353438.

## Compounds on the reference map, across all species
Phosphoenolpyruvate; L-Tryptophan; L-Phenylalanine; L-Tyrosine; Anthranilate; 5-Phospho-alpha-D-ribose 1-diphosphate; Phenylpyruvate; 3,4-Dihydroxybenzoate; Chorismate; Prephenate; D-Erythrose 4-phosphate; Quinate; D-Fructose 1,6-bisphosphate; L-Aspartate 4-semialdehyde; Indole; Shikimate; 3-Hydroxybenzoate; L-Arogenate; 3-Dehydroquinate; D-Fructose 1-phosphate; 3-(4-Hydroxyphenyl)pyruvate; 5-O-(1-Carboxyvinyl)-3-phosphoshikimate; 1-(2-Carboxyphenylamino)-1-deoxy-D-ribulose 5-phosphate; 3-Dehydroshikimate; Shikimate 3-phosphate; Indoleglycerol phosphate; N-(5-Phospho-D-ribosyl)anthranilate; 2-Dehydro-3-deoxy-D-arabino-heptonate 7-phosphate; 6-Deoxy-5-ketofructose 1-phosphate; 2-Amino-3,7-dideoxy-D-threo-hept-6-ulosonic acid; L-Homophenylalanine; 2-Oxo-4-phenylbutyric acid; 2-Benzylmalic acid; 3-Benzylmalic acid; (4R,5R)-4,5-Dihydroxycyclohexa-1(6),2-diene-1-carboxylate

## Related pathways
- Glycolysis / Gluconeogenesis; Pentose phosphate pathway; Ubiquinone and other terpenoid-quinone biosynthesis; Tyrosine metabolism; Phenylalanine metabolism; Tryptophan metabolism; Folate biosynthesis
